Anaplerotic Reactions in Planktothrix tepida PCC 9214
Subsystem of EMBL GEMs Planktothrix tepida PCC 9214, a genome-scale metabolic model of Planktothrix tepida PCC 9214. It holds 5 reactions and 5 genes.
The model file names no subsystems; reactions are grouped by the subsystem or pathway that their identifiers have in BiGG, VMH, KEGG or MetaCyc, so a group may be only a fragment of its pathway.

1. Malic enzyme (NADP), EC 1.1.1.40
   L-Malate + NADP+ => CO2 + NADPH + Pyruvate  (cytosol)
   Genes: WP_072721792.1

2. Inorganic diphosphatase, EC 3.6.1.1
   H2O + Diphosphate => H+ + 2 Phosphate  (cytosol)
   Genes: WP_072719627.1 or WP_072720391.1

3. Inorganic triphosphatase, EC 3.6.1.25
   H2O + Inorganic triphosphate => H+ + Phosphate + Diphosphate  (cytosol)
   Genes: WP_072719627.1

4. Phosphoenolpyruvate carboxylase, EC 4.1.1.31
   CO2 + H2O + Phosphoenolpyruvate => H+ + Oxaloacetate + Phosphate  (cytosol)
   Genes: WP_072717589.1

5. Phosphoenolpyruvate carboxykinase, EC 4.1.1.49
   ATP + Oxaloacetate => ADP + CO2 + Phosphoenolpyruvate  (cytosol)
   Genes: WP_072719153.1